EMBL GEMs Nitrobacter vulgaris Ab1: Pentose phosphate pathway
Organism: Nitrobacter vulgaris Ab1
12 reactions and 12 genes.
The model file names no subsystems; reactions are grouped by the subsystem or pathway that their identifiers have in BiGG, VMH, KEGG or MetaCyc, so a group may be only a fragment of its pathway.

reaction | equation | compartment | EC | gene rule | PMID
Beta-D-Glucose-6-phosphate NADP+ 1-oxoreductase | NADP+ + Beta D glucose 6 phosphate => 6-phospho-D-glucono-1,5-lactone + H+ + NADPH | cytosol | 1.1.1.49 | WP_079447643.1 | -
Glucose 6-phosphate dehydrogenase | D-Glucose 6-phosphate + NADP+ <=> 6-phospho-D-glucono-1,5-lactone + H+ + NADPH | cytosol | 1.1.1.49 | WP_079447643.1 | -
6-phosphogluconolactonase | 6-phospho-D-glucono-1,5-lactone + H2O => 6-Phospho-D-gluconate + H+ | cytosol | 3.1.1.31 | WP_079447716.1 | -
Phosphogluconate dehydrogenase | 6-Phospho-D-gluconate + NADP+ => CO2 + NADPH + D-Ribulose 5-phosphate | cytosol | 1.1.1.44 | WP_079447642.1 | -
Ribulose 5-phosphate 3-epimerase | D-Ribulose 5-phosphate <=> D-Xylulose 5-phosphate | cytosol | 5.1.3.1 | WP_079447256.1 | -
Transketolase | Alpha-D-Ribose 5-phosphate + D-Xylulose 5-phosphate <=> Glyceraldehyde 3-phosphate + Sedoheptulose 7-phosphate | cytosol | 2.2.1.1 | WP_079448013.1 or (WP_079447440.1 and WP_079447441.1) | -
Transaldolase | Glyceraldehyde 3-phosphate + Sedoheptulose 7-phosphate <=> D-Erythrose 4-phosphate + D-Fructose 6-phosphate | cytosol | 2.2.1.2 | WP_079447715.1 | -
Sedoheptulose 1,7-bisphosphate D-glyceraldehyde-3-phosphate-lyase | Sedoheptulose 1,7-bisphosphate <=> Dihydroxyacetone phosphate + D-Erythrose 4-phosphate | cytosol | 4.1.2.13 | WP_079448255.1 | -
Transketolase | D-Erythrose 4-phosphate + D-Xylulose 5-phosphate <=> D-Fructose 6-phosphate + Glyceraldehyde 3-phosphate | cytosol | 2.2.1.1 | WP_079448013.1 or (WP_079447440.1 and WP_079447441.1) | -
Phosphofructokinase (s7p) | ATP + Sedoheptulose 7-phosphate => ADP + H+ + Sedoheptulose 1,7-bisphosphate | cytosol | 2.7.1.11 | WP_079447463.1 | -
Sedoheptulose-bisphosphatase | H2O + Sedoheptulose 1,7-bisphosphate => Phosphate + Sedoheptulose 7-phosphate | cytosol | 3.1.3.37 | WP_079447015.1 | -
Ribose-5-phosphate isomerase | Alpha-D-Ribose 5-phosphate <=> D-Ribulose 5-phosphate | cytosol | 5.3.1.6 | WP_079446266.1 | -